Autophagy - other - Vespa velutina (Asian hornet)
KEGG pathway vve04136
Organism: Vespa velutina (Asian hornet) (Eukaryotes > Animals > Insects > Hymenoptera)
The steps and any description are KEGG's general ones. This genome's genes are matched to them by orthology.
Class: Cellular Processes > Transport and catabolism

## Interactions and regulation (reference wiring, genes placed by orthology)
* Key: -> activation, -| inhibition, => induced expression, =| repressed expression, --- binding, -+- dissociation, ..> indirect effect, -/- lost interaction, ... state change.
* raptor --- Tor
* Tor --- Lst8
* the complex of raptor + Tor + Lst8 -| the complex of Atg1 + Atg13 + Atg101 (phosphorylation)
* the complex of raptor + Tor + Lst8 -> Tap42
* Tap42 -> mts
* mts -| the complex of Atg1 + Atg13 + Atg101 (dephosphorylation)
* Atg1 -> Atg13
* Atg13 --- Atg101
* Pi3K59F -> 1-Phosphatidyl-D-myo-inositol (phosphorylation)
* Atg5 --- Atg12
* Atg16 --- the complex of Atg12 + Atg5
* the complex of Atg16 + Atg12 + Atg5 -> Atg8a (indirect effect)
* the complex of Atg16 + Atg12 + Atg5 -> Atg3
* Atg3 -> Atg8a
* Atg4b/Atg4a -> Atg8a
* Atg4b/Atg4a -| the complex of Atg8a + Phosphatidylethanolamine
* Atg7 -> Atg12; Atg8a

## Genes
* raptor (124952163): regulatory-associated protein of mTOR isoform X1 [K07204]
* Tor (124952695): serine/threonine-protein kinase mTOR [K07203; EC 2.7.11.1]
* Lst8 (124954981): target of rapamycin complex subunit lst8 [K08266]
* Atg1 (124952347): serine/threonine-protein kinase unc-51 isoform X1 [K08269; EC 2.7.11.1]
* Atg13 (124956925): autophagy-related protein 13 homolog isoform X1 [K08331]
* Atg101 (124954994): autophagy-related protein 101 [K19730]
* Tap42 (124955644): immunoglobulin-binding protein 1 [K17606]
* mts (124953911): serine/threonine-protein phosphatase 2A catalytic subunit alpha isoform [K04382; EC 3.1.3.16]
* Atg9 (124954681): autophagy-related protein 9A isoform X1 [K17907]
* Atg2 (124956905): autophagy-related protein 2 homolog A isoform X1 [K17906]
* Atg18a (124950599): WD repeat domain phosphoinositide-interacting protein 2 isoform X1 [K17908]
* Atg6 (124955506): beclin-1-like protein isoform X1 [K08334]
* Pi3K59F (124950820): phosphatidylinositol 3-kinase catalytic subunit type 3 [K00914; EC 2.7.1.137]
* Vps15 (124955163): phosphoinositide 3-kinase regulatory subunit 4 isoform X1 [K08333; EC 2.7.11.1]
* Atg12 (124948897): autophagy protein 12-like [K08336]
* Atg5 (124950116): autophagy protein 5 [K08339]
* Atg16 (124946900): autophagy-related protein 16-1 isoform X1 [K17890]
* Atg7 (124947289): ubiquitin-like modifier-activating enzyme atg7 isoform X1 [K08337]
* Atg3 (124953701): ubiquitin-like-conjugating enzyme ATG3 [K08343]
* Atg8a (124955749): gamma-aminobutyric acid receptor-associated protein [K08341]
* Atg4b (124952608): LOW QUALITY PROTEIN: cysteine protease ATG4D [K08342; EC 3.4.22.-]
* Atg4a (124957830): cysteine protease ATG4B [K08342; EC 3.4.22.-]
